EMBL GEMs Mariniradius saccharolyticus AK6: Vitamins and Cofactor Biosynthesis
Organism: Mariniradius saccharolyticus AK6
3 reactions and 3 genes.
The model file names no subsystems; reactions are grouped by the subsystem or pathway that their identifiers have in BiGG, VMH, KEGG or MetaCyc, so a group may be only a fragment of its pathway.

1. Acyl Carrier Protein Synthase, EC 3.6.1.-
   Coenzyme A + H2O => 2 H+ + Pantetheine 4'-phosphate + Adenosine 3',5'-bisphosphate  (cytosol)
   Genes: WP_040478391.1

2. Oxygen Independent coproporphyrinogen-III oxidase
   2 S-Adenosyl-L-methionine + Coproporphyrinogen III + 2 Nicotinamide adenine dinucleotide phosphate - reduced + 2 Ferredoxin (oxidized form 4:2) => 2 CO2 + 2 5'-Deoxyadenosine + 2 H+ + 2 L-Methionine + 2 Nicotinamide adenine dinucleotide phosphate + Protoporphyrinogen IX + 2 Ferredoxin (reduced form 4:2)  (cytosol)
   Genes: WP_081610448.1

3. Phosphopantothenate-cysteine ligase, EC 6.3.2.5
   D-4'-Phosphopantothenate + CTP + L-Cysteine => N-((R)-4-Phosphopantothenoyl)-L-cysteine + CDP + H+ + Phosphate  (cytosol)
   Genes: WP_008627199.1

Genes: WP_040478391.1, WP_081610448.1, WP_008627199.1